RNA polymerase in Woronichinia naegeliana WA131

Genome GCA_025370055.1 (Cyanobacteriota); 6 of 16 orthologous groups present.

- RpoB, DNA-directed RNA polymerase, beta subunit/140 kD subunit (COG0085): KA717_21065 (UXE58544.1, 1095 aa)
- RpoC, DNA-directed RNA polymerase, beta' subunit/160 kD subunit (COG0086): KA717_21060 (UXE58543.1, 1335 aa), KA717_34795 (UXE60628.1, 628 aa)
- RpoD, DNA-directed RNA polymerase, sigma subunit (sigma70/sigma32) (COG0568): KA717_00495 (UXE64930.1, 305 aa), KA717_09950 (UXE64612.1, 401 aa), KA717_20225 (UXE58410.1, 424 aa), KA717_32005 (UXE60209.1, 318 aa), KA717_32435 (UXE60275.1, 328 aa)
- RpoE, DNA-directed RNA polymerase specialized sigma subunit, sigma24 family (COG1595): KA717_15585 (UXE63844.1, 217 aa), KA717_16145 (UXE63934.1, 192 aa), KA717_17275 (UXE64110.1, 301 aa), KA717_39095 (UXE61306.1, 140 aa)
- RpoZ, DNA-directed RNA polymerase, subunit K/omega (COG1758): KA717_34125 (UXE60523.1, 75 aa)
- FliA, DNA-directed RNA polymerase specialized sigma subunit (COG1191): KA717_23495 (UXE58947.1, 258 aa)
Not found in this genome: RpoA (COG0202), RpoE (COG3343), RpoEps (COG5503), RpoF (COG1460), RpoN (COG1508), RPB5 (COG2012), RPB7 (COG1095), RPB9 (COG1594), RPB11 (COG1761), RPC10 (COG1996)
